Organism: Zea mays Il14H
Source: MaizeGDB_E2P2_Il14H E2P2 pathway table (computationally predicted pathway/genome database)

Reactions in order:
1. α-D-glucose 6-phosphate <=> β-D-fructofuranose 6-phosphate (EC 5.3.1.9)
   enzyme: glucose-6-phosphate isomerase, encoded by Zm00028ab059920, Zm00028ab103080, Zm00028ab323710, Zm00028ab407390
2. β-D-fructofuranose 6-phosphate <=> D-mannopyranose 6-phosphate (EC 5.3.1.8)
   enzyme: mannose-6-phosphate isomerase, encoded by Zm00028ab128400, Zm00028ab172380, Zm00028ab236510, Zm00028ab273030, Zm00028ab343850
3. D-mannopyranose 6-phosphate => α-D-mannose 1-phosphate (EC 5.4.2.8)
   enzyme: phosphomannomutase, encoded by Zm00028ab066650, Zm00028ab314140, Zm00028ab316990
4. H+ + α-D-mannose 1-phosphate + GTP => GDP-α-D-mannose + diphosphate (EC 2.7.7.13)
   enzyme: mannose-1-phosphate guanylyltransferase, encoded by Zm00028ab007450, Zm00028ab012220, Zm00028ab049920, Zm00028ab151260, Zm00028ab246570, Zm00028ab377380, Zm00028ab410870

Genes (19): Zm00028ab059920, Zm00028ab103080, Zm00028ab323710, Zm00028ab407390, Zm00028ab128400, Zm00028ab172380, Zm00028ab236510, Zm00028ab273030, Zm00028ab343850, Zm00028ab066650, Zm00028ab314140, Zm00028ab316990, Zm00028ab007450, Zm00028ab012220, Zm00028ab049920, Zm00028ab151260, Zm00028ab246570, Zm00028ab377380, Zm00028ab410870

Pathway name: GDP-mannose biosynthesis

Identifier: PWY-5659
Pathway class: GDP-sugar Biosynthesis
Linked pathways: GDP-α-D-mannose -> GDP-L-fucose biosynthesis I (from GDP-D-mannose)
Evidence in the reference record: experimental

Summary (from the reference record of this pathway):
General Information: Most of the carbon fixed by higher plants is used in the the synthesis of the cell wall. In addition, smaller amounts are also incorporated into a variety of glycosylated molecules, such as glycoproteins, proteoglycans and glycolipids. The enzymes involved in the synthesis of these molecules are known as glycosyltransferases, which utilize nucleoside 5'-diphospho-sugars (also known as or NTP-sugars, sugar nucleotides or nucleotide sugars) as donor substrates. Two of the major points of synthesis of NTP-sugars are the synthesis of UDP-D-glucose and GDP-α-D-mannose, from which most other NTP-sugars are derived. GDP-α-D-mannose is synthesized from α-D-mannose 1-phosphate and GTP by a GDP-mannose pyrophosphorylase. GDP-mannose is a precursor for a number of other GDP-sugars including GDP-L-fucose and GDP-β-L-galactose, the latter being involved in ascorbic acid (vitamin C) biosynthesis (see L-ascorbate biosynthesis I (L-galactose pathway)). Furthermore, GDP-mannose is important for the addition of mannose residues to cell wall molecules [PMID 11226227], as well as a precursor of GDP-fucose (see GDP-L-fucose biosynthesis I (from GDP-D-mannose)), which is used to add fucose residues [PMID 10373113, 11226227].
